One subsystem of EMBL GEMs Nocardia mexicana NBRC 108244, a genome-scale metabolic model of Nocardia mexicana NBRC 108244: 13 reactions and 21 genes.
The model file names no subsystems; reactions are grouped by the subsystem or pathway that their identifiers have in BiGG, VMH, KEGG or MetaCyc, so a group may be only a fragment of its pathway.

1. Aspartate kinase, EC 2.7.2.4
   L-Aspartate + ATP <=> 4-Phospho-L-aspartate + ADP  (cytosol)
   Genes: WP_068024289.1

2. Aspartate-semialdehyde dehydrogenase, EC 1.2.1.11
   L-Aspartate 4-semialdehyde + Nicotinamide adenine dinucleotide phosphate + Phosphate <=> 4-Phospho-L-aspartate + H+ + Nicotinamide adenine dinucleotide phosphate - reduced  (cytosol)
   Genes: WP_068024224.1

3. L-allo-threonine dehydrogenase, EC 1.1.1.381
   L-Allo-threonine + Nicotinamide adenine dinucleotide phosphate <=> L-2-Amino-3-oxobutanoate + H+ + Nicotinamide adenine dinucleotide phosphate - reduced  (cytosol)
   Genes: WP_068024338.1

4. Homoserine dehydrogenase (NADPH), EC 1.1.1.3
   L-Homoserine + Nicotinamide adenine dinucleotide phosphate <=> L-Aspartate 4-semialdehyde + H+ + Nicotinamide adenine dinucleotide phosphate - reduced  (cytosol)
   Genes: WP_068028958.1

5. Dihydrodipicolinate synthase
   L-Aspartate 4-semialdehyde + Pyruvate => 2,3-Dihydrodipicolinate + H+ + 2 H2O  (cytosol)
   Genes: WP_068027840.1 or WP_068033070.1

6. Dihydrodipicolinate reductase (NADPH), EC 1.3.1.26
   2,3-Dihydrodipicolinate + H+ + Nicotinamide adenine dinucleotide phosphate - reduced => Nicotinamide adenine dinucleotide phosphate + 2,3,4,5-Tetrahydrodipicolinate  (cytosol)
   Genes: WP_068015715.1 or WP_084520383.1

7. Tetrahydrodipicolinate succinylase, EC 2.3.1.117
   H2O + Succinyl-CoA + 2,3,4,5-Tetrahydrodipicolinate => Coenzyme A + N-Succinyl-2-L-amino-6-oxoheptanedioate  (cytosol)
   Genes: WP_068013183.1

8. Succinyldiaminopimelate transaminase, EC 2.6.1.17
   2-Oxoglutarate + N-Succinyl-LL-2,6-diaminoheptanedioate <=> L-Glutamate + N-Succinyl-2-L-amino-6-oxoheptanedioate  (cytosol)
   Genes: WP_068013211.1 or WP_068028619.1

9. Homoserine kinase, EC 2.7.1.39
   ATP + L-Homoserine => ADP + H+ + O-Phospho-L-homoserine  (cytosol)
   Genes: WP_068019411.1 or WP_068029053.1

10. Threonine synthase, EC 4.2.3.1
   H2O + O-Phospho-L-homoserine => Phosphate + L-Threonine  (cytosol)
   Genes: WP_068028960.1

11. Succinyl-diaminopimelate desuccinylase, EC 3.5.1.18
   H2O + N-Succinyl-LL-2,6-diaminoheptanedioate => LL-2,6-Diaminoheptanedioate + Succinate  (cytosol)
   Genes: WP_068021717.1 or WP_068024453.1 or WP_084519073.1

12. Diaminopimelate epimerase, EC 5.1.1.7
   LL-2,6-Diaminoheptanedioate <=> Meso-2,6-Diaminoheptanedioate  (cytosol)
   Genes: WP_068030642.1

13. Diaminopimelate decarboxylase, EC 4.1.1.20
   Meso-2,6-Diaminoheptanedioate + H+ => CO2 + L-Lysine  (cytosol)
   Genes: WP_068028955.1 or WP_068030207.1 or WP_084519740.1

Genes: WP_068024224.1, WP_068024289.1, WP_068024338.1, WP_068028955.1, WP_068030207.1, WP_084519740.1, WP_068030642.1, WP_068015715.1, WP_084520383.1, WP_068027840.1, WP_068033070.1, WP_068028958.1, WP_068019411.1, WP_068029053.1, WP_068021717.1, WP_068024453.1, WP_084519073.1, WP_068013211.1, WP_068028619.1, WP_068013183.1, WP_068028960.1

Subsystem: Threonine and Lysine Metabolism